AGORA2 Pediococcus acidilactici ERR2221333: Cell wall biosynthesis
Organism: Pediococcus acidilactici ERR2221333
65 reactions and 27 genes.
Reactions are grouped by the subsystem they have in other AGORA2 strains.

- N-Acetyl-beta-D-mannosaminyl-1,4-N-acetyl-D- glucosaminyldiphosphoundecaprenol + 45 CDPglycerol <=> 45 CMP + 45 H+ + Prenol-45n teichoic acid in the cytoplasm. CDP-glycerol polyglycerophosphate glycerophosphotransferase, encoded by (ERR2221333.contigs.RAST.CDS.1526 or ERR2221333.contigs.RAST.CDS.240) and ERR2221333.contigs.RAST.CDS.1527.
- 45 D-alanine + 45 ATP + Prenol-45n teichoic acid => 45 AMP + 45 H2O + 45 Diphosphate + Prenol-45n teichoic acid-alanine substituted in the cytoplasm. D-alanine-polyphosphoribitol ligase, encoded by ERR2221333.contigs.RAST.CDS.229 and ERR2221333.contigs.RAST.CDS.230 and ERR2221333.contigs.RAST.CDS.228 and ERR2221333.contigs.RAST.CDS.231.
- Peptidoglycan polymer (n-1 subunits) + Prenol-45n teichoic acid-alanine substituted <=> glycerol teichoic acid (n=45), linked, D-ala substituted + Undecaprenyl phosphate in the cytoplasm. Teichoic acid D-alanine substituted export, encoded by ERR2221333.contigs.RAST.CDS.242 and ERR2221333.contigs.RAST.CDS.241.
- UDP-N-acetyl-alpha-D-glucosamine(2-) + Undecaprenyl phosphate => UMP + Undecaprenyl diphospho N-acetyl-glucosamine in the cytoplasm. UDP-N-acetylglucosamine:undecaprenylphosphate N-acetylglucosamine -1-phosphate transferase (EC 2.7.8.33), encoded by ERR2221333.contigs.RAST.CDS.708.
- H2O + 30 UDP-N-acetyl-D-galactosamine(2-) + 30 UDPglucose <=> minor teichoic acid (acetylgalactosamine glucose phosphate, n=30) + 30 UDP + 30 UMP in the cytoplasm. Minor teichoic acid synthesis (n=30), no gene assigned.
- UDP-N-acetylmuramoyl-L-alanyl-gamma-D-glutamyl-L-lysyl-D-alanyl-D-alanine + Undecaprenyl phosphate => Undecaprenyl-diphospho-N-acetylmuramoyl-L-alanyl-gamma-D-glutamyl-L-lysyl-D-alanyl-D-alanine + UMP in the cytoplasm. phospho-N-acetylmuramoyl-pentapeptide-transferase (gamma-glutamate) (EC 2.7.8.13), encoded by ERR2221333.contigs.RAST.CDS.1429.
- Undecaprenyl-diphospho-N-acetylmuramoyl-L-alanyl-gamma-D-glutamyl-L-lysyl-D-alanyl-D-alanine + UDP-N-acetyl-alpha-D-glucosamine(2-) => H+ + Undecaprenyl-diphospho-N-acetylmuramoyl-(N-acetylglucosamine)-L-alanyl-gamma-D-glutamyl-L-lysyl-D-alanyl-D-alanine + UDP in the cytoplasm. UDP-N-acetylglucosamine-N-acetylmuramyl-(pentapeptide)pyrophosphoryl-undecaprenol N-acetylglucosamine transferase (EC 2.4.1.227), encoded by ERR2221333.contigs.RAST.CDS.1431.
- ATP + Ammonium + Undecaprenyl-diphospho-N-acetylmuramoyl-(N-acetylglucosamine)-L-alanyl-gamma-D-glutamyl-L-lysyl-D-alanyl-D-alanine => ADP + H+ + phosphate + Undecaprenyl-diphospho-N-acetylmuramoyl-(N-acetylglucosamine)-L-alanyl-D-isoglutaminyl-L-lysyl-D-alanyl-D-alanine in the cytoplasm. glutamine synthetase (uaaGgla) (EC 6.3.1.2), encoded by ERR2221333.contigs.RAST.CDS.1818.
- Undecaprenyl phosphate + UDP-N-acetylmuramoyl-L-alanyl-D-glutamyl-meso-2,6-diaminopimeloyl-D-alanyl-D-alanine => Undecaprenyl-diphospho-N-acetylmuramoyl-L-alanyl-D-glutamyl-meso-2,6-diaminopimeloyl-D-alanyl-D-alanine + UMP in the cytoplasm. phospho-N-acetylmuramoyl-pentapeptide-transferase (meso-2,6-diaminopimelate) (EC 2.7.8.13), encoded by ERR2221333.contigs.RAST.CDS.1429.
- UDP-N-acetyl-alpha-D-glucosamine(2-) + Undecaprenyl-diphospho-N-acetylmuramoyl-L-alanyl-D-glutamyl-meso-2,6-diaminopimeloyl-D-alanyl-D-alanine => H+ + Undecaprenyl-diphospho-N-acetylmuramoyl-(N-acetylglucosamine)-L-ala-D-glu-meso-2,6-diaminopimeloyl-D-ala-D-ala + UDP in the cytoplasm. UDP-N-acetylglucosamine-N-acetylmuramyl-(pentapeptide)pyrophosphoryl-undecaprenol N-acetylglucosamine transferase (EC 2.4.1.227), encoded by ERR2221333.contigs.RAST.CDS.1431.
- ATP + Ammonium + Undecaprenyl-diphospho-N-acetylmuramoyl-(N-acetylglucosamine)-L-ala-D-glu-meso-2,6-diaminopimeloyl-D-ala-D-ala => ADP + H+ + phosphate + Undecaprenyl-diphospho-N-acetylmuramoyl-(N-acetylglucosamine)-L-alanyl-D-glutaminyl-meso-2,6-diaminopimeloyl-D-alanyl-D-alanine in the cytoplasm. glutamine synthetase (uaagmda) (EC 6.3.1.2), encoded by ERR2221333.contigs.RAST.CDS.1818.
- Peptidoglycan polymer (n-1 subunits) + H+ + Undecaprenyl-diphospho-N-acetylmuramoyl-(N-acetylglucosamine)-L-ala-D-glu-meso-2,6-diaminopimeloyl-D-ala-D-ala => Peptidoglycan polymer (n subunits) + CO2 + Undecaprenyl diphosphate in the cytoplasm. Peptidoglycan subunit synthesis, encoded by ERR2221333.contigs.RAST.CDS.1887 or ERR2221333.contigs.RAST.CDS.1687.
- H2O + Undecaprenyl diphosphate => H+ + phosphate + Undecaprenyl phosphate in the cytoplasm. undecaprenyl-diphosphatase (EC 3.6.1.27), no gene assigned.
- Peptidoglycan polymer (n-1 subunits) + Prenol-45n teichoic acid-glucose substituted <=> glycerol teichoic acid (n=45), linked, glucose substituted + Undecaprenyl phosphate in the cytoplasm. Teichoic acid glucose substituted export, encoded by ERR2221333.contigs.RAST.CDS.242 and ERR2221333.contigs.RAST.CDS.241.
- Peptidoglycan polymer (n-1 subunits) + Prenol-45n teichoic acid <=> glycerol teichoic acid (n=45), linked, unsubstituted + Undecaprenyl phosphate in the cytoplasm. Teichoic acid unsubstituted export, encoded by ERR2221333.contigs.RAST.CDS.241 and ERR2221333.contigs.RAST.CDS.242.
- Prenol-45n teichoic acid + 45 UDPglucose <=> 45 H+ + Prenol-45n teichoic acid-glucose substituted + 45 UDP in the cytoplasm. Polyglycerol-phosphate alpha-glucosyltransferase, encoded by ERR2221333.contigs.RAST.CDS.647 or ERR2221333.contigs.RAST.CDS.646.
- Acetyl-CoA + D-Glucosamine 1-phosphate => N-Acetyl-D-glucosamine 1-phosphate + CoA + H+ in the cytoplasm. glucosamine-1-phosphate N-acetyltransferase (EC 2.3.1.157), encoded by ERR2221333.contigs.RAST.CDS.462 and ERR2221333.contigs.RAST.CDS.462.
- ATP + Ammonium + Undecaprenyl-diphospho-N-acetylmuramoyl-(N-acetylglucosamine)-L-alanyl-D-glutamyl-L-lysyl-D-alanyl-D-alanine => ADP + H+ + phosphate + Undecaprenyl-diphospho-N-acetylmuramoyl-(N-acetylglucosamine)-L-alanyl-D-glutaminyl-L-lysyl-D-alanyl-D-alanine in the cytoplasm. glutamine synthetase (uaaAgld) (EC 6.3.1.2), encoded by ERR2221333.contigs.RAST.CDS.1818.
- Glycerol 3-phosphate + fa6coa,Iso-C16:0 CoA Isohexadecanoyl-CoA <=> 1-hexadecanoyl-sn-glycerol 3-phosphate + CoA in the cytoplasm. Hexadecanoyl(palmitoyl)-glycerol-3-phosphate O-acyltransferase, encoded by ERR2221333.contigs.RAST.CDS.1635 and ERR2221333.contigs.RAST.CDS.1779.
- D-Glucosamine 1-phosphate <=> D-Glucosamine 6-phosphate in the cytoplasm. phosphoglucosamine mutase (EC 5.4.2.10), encoded by ERR2221333.contigs.RAST.CDS.730 or ERR2221333.contigs.RAST.CDS.760.
- Glycerol 3-phosphate + Stearoyl-CoA (n-C18:0CoA) => 1-octadecanoyl-sn-glycerol 3-phosphate + CoA in the cytoplasm. Stearoyl-glycerol-3-phosphate O-acyltransferase, encoded by ERR2221333.contigs.RAST.CDS.1779 and ERR2221333.contigs.RAST.CDS.1635.
- Glycerol 3-phosphate + Tetradecanoyl-CoA (n-C14:0CoA) <=> 1-tetradecanoyl-sn-glycerol 3-phosphate + CoA in the cytoplasm. Tetradecanoyl-CoA(myristoyl)-glycerol-3-phosphate O-acyltransferase, encoded by ERR2221333.contigs.RAST.CDS.1779 and ERR2221333.contigs.RAST.CDS.1635.
- dTDP-4-dehydro-6-deoxy-alpha-D-glucose(2-) => dTDP-4-dehydro-6-deoxy-L-mannose(2-) in the cytoplasm. DTDP-4-Dehydrorhamnose 3, 5-Epimerase (EC 5.1.3.13), encoded by ERR2221333.contigs.RAST.CDS.339.
- 24 CDPglycerol + Diglucosyl-1,2 dimyristoylglycerol <=> 24 CMP + 24 H+ + Myristoyllipoteichoic acid (n=24), linked, unsubstituted in the cytoplasm. myristoyl-lipoteichoic acid synthesis (n=24), linked, unsubstituted (EC 2.7.8.12), encoded by ERR2221333.contigs.RAST.CDS.1527.
- Myristoyllipoteichoic acid (n=24), linked, unsubstituted + 24 UDPglucose <=> 24 H+ + Myristoyllipoteichoic acid (n=24), linked, glucose substituted + 24 UDP in the cytoplasm. Myristoyl-lipoteichoic acid synthesis n=24 linked glucose substituted, encoded by ERR2221333.contigs.RAST.CDS.646 or ERR2221333.contigs.RAST.CDS.647.
- 24 D-alanine + 24 ATP + Myristoyllipoteichoic acid (n=24), linked, unsubstituted => 24 AMP + 24 H2O + Myristoyllipoteichoic acid (n=24), linked, D-alanine substituted + 24 Diphosphate in the cytoplasm. Myristoyl-lipoteichoic acid synthesis n=24 unlinked D-alanine substituted, encoded by ERR2221333.contigs.RAST.CDS.228.
- Myristoyllipoteichoic acid (n=24), linked, unsubstituted + 24 UDP-N-acetyl-alpha-D-glucosamine(2-) <=> 24 H+ + Myristoyllipoteichoic acid (n=24), linked, N-acetyl-D-glucosamine + 24 UDP in the cytoplasm. myristoyl-lipoteichoic acid synthesis (n=24), linked, N-acetylglucosamine substituted (EC 2.7.8.-), encoded by ERR2221333.contigs.RAST.CDS.708.
- 24 CDPglycerol + Diglucosyl-1,2 dipalmitoylglycerol <=> 24 CMP + 24 H+ + Palmitoyllipoteichoic acid (n=24), linked, unsubstituted in the cytoplasm. palmitoyl-lipoteichoic acid synthesis (n=24), linked, unsubstituted (EC 2.7.8.12), encoded by ERR2221333.contigs.RAST.CDS.1527.
- Palmitoyllipoteichoic acid (n=24), linked, unsubstituted + 24 UDPglucose <=> 24 H+ + Palmitoyllipoteichoic acid (n=24), linked, glucose substituted + 24 UDP in the cytoplasm. Palmitoyl-lipoteichoic acid synthesis n=24 linked glucose substituted, encoded by ERR2221333.contigs.RAST.CDS.646 or ERR2221333.contigs.RAST.CDS.647.
- 24 D-alanine + 24 ATP + Palmitoyllipoteichoic acid (n=24), linked, unsubstituted => 24 AMP + 24 H2O + Palmitoyllipoteichoic acid (n=24), linked, D-alanine substituted + 24 Diphosphate in the cytoplasm. Palmitoyl-lipoteichoic acid synthesis n=24 unlinked D-alanine substituted, encoded by ERR2221333.contigs.RAST.CDS.228.
- Palmitoyllipoteichoic acid (n=24), linked, unsubstituted + 24 UDP-N-acetyl-alpha-D-glucosamine(2-) <=> 24 H+ + Palmitoyllipoteichoic acid (n=24), linked, N-acetyl-D-glucosamine + 24 UDP in the cytoplasm. palmitoyl-lipoteichoic acid synthesis (n=24), linked, N-acetylglucosamine substituted (EC 2.7.8.-), encoded by ERR2221333.contigs.RAST.CDS.708.
- 24 CDPglycerol + Diglucosyl-1,2 distearoylglycerol <=> 24 CMP + 24 H+ + Stearoyllipoteichoic acid (n=24), linked, unsubstituted in the cytoplasm. stearoyl-lipoteichoic acid synthesis (n=24), linked, unsubstituted (EC 2.7.8.12), encoded by ERR2221333.contigs.RAST.CDS.1527.
- Stearoyllipoteichoic acid (n=24), linked, unsubstituted + 24 UDPglucose <=> 24 H+ + Stearoyllipoteichoic acid (n=24), linked, glucose substituted + 24 UDP in the cytoplasm. Stearoyl-lipoteichoic acsd synthesis n=24 linked glucose substituted, encoded by ERR2221333.contigs.RAST.CDS.647 or ERR2221333.contigs.RAST.CDS.646.
- 24 D-alanine + 24 ATP + Stearoyllipoteichoic acid (n=24), linked, unsubstituted => 24 AMP + 24 H2O + 24 Diphosphate + Stearoyllipoteichoic acid (n=24), linked, D-alanine substituted in the cytoplasm. Stearoyl-lipoteichoic acid synthesis n=24 unlinked D-alanine substituted, encoded by ERR2221333.contigs.RAST.CDS.228.
- Stearoyllipoteichoic acid (n=24), linked, unsubstituted + 24 UDP-N-acetyl-alpha-D-glucosamine(2-) <=> 24 H+ + Stearoyllipoteichoic acid (n=24), linked, N-acetyl-D-glucosamine + 24 UDP in the cytoplasm. stearoyl-lipoteichoic acid synthesis (n=24), linked, N-acetylglucosamine substituted (EC 2.7.8.-), encoded by ERR2221333.contigs.RAST.CDS.708.
- 24 CDPglycerol + Diglucosyl-1,2 dianteisopentadecanoylglycerol <=> Anteisopentadecanoyllipoteichoic acid (n=24), linked, unsubstituted + 24 CMP + 24 H+ in the cytoplasm. anteisopentadecanoyl-lipoteichoic acid synthesis (n=24), linked, unsubstituted (EC 2.7.8.12), encoded by ERR2221333.contigs.RAST.CDS.1527.
- Anteisopentadecanoyllipoteichoic acid (n=24), linked, unsubstituted + 24 UDPglucose <=> Anteisopentadecanoyllipoteichoic acid (n=24), linked, glucose substituted + 24 H+ + 24 UDP in the cytoplasm. Anteisopentadecanoyl-lipoteichoic acid synthesis n=24 linked glucose substituted, encoded by ERR2221333.contigs.RAST.CDS.646 or ERR2221333.contigs.RAST.CDS.647.
- Anteisopentadecanoyllipoteichoic acid (n=24), linked, unsubstituted + 24 D-alanine + 24 ATP => Anteisopentadecanoyllipoteichoic acid (n=24), linked, D-alanine substituted + 24 AMP + 24 H2O + 24 Diphosphate in the cytoplasm. Anteisopentadecanoyl-lipoteichoic acid synthesis n=24 unlinked D-alanine substituted, encoded by ERR2221333.contigs.RAST.CDS.228.
- Anteisopentadecanoyllipoteichoic acid (n=24), linked, unsubstituted + 24 UDP-N-acetyl-alpha-D-glucosamine(2-) <=> Anteisopentadecanoyllipoteichoic acid (n=24), linked, N-acetyl-D-glucosamine + 24 H+ + 24 UDP in the cytoplasm. anteisopentadecanoyl-lipoteichoic acid synthesis (n=24), linked, N-acetylglucosamine substituted (EC 2.7.8.-), encoded by ERR2221333.contigs.RAST.CDS.708.
- 24 CDPglycerol + Diglucosyl-1,2 dianteisoheptadecanoylglycerol <=> Anteisoheptadecanoyllipoteichoic acid (n=24), linked, unsubstituted + 24 CMP + 24 H+ in the cytoplasm. anteisoheptadecanoyl-lipoteichoic acid synthesis (n=24), linked, unsubstituted (EC 2.7.8.12), encoded by ERR2221333.contigs.RAST.CDS.1527.
- Anteisoheptadecanoyllipoteichoic acid (n=24), linked, unsubstituted + 24 UDPglucose <=> Anteisoheptadecanoyllipoteichoic acid (n=24), linked, glucose substituted + 24 H+ + 24 UDP in the cytoplasm. Anteisoheptadecanoyl-lipoteichoic acid synthesis n=24 linked glucose substituted, encoded by ERR2221333.contigs.RAST.CDS.647 or ERR2221333.contigs.RAST.CDS.646.
- Anteisoheptadecanoyllipoteichoic acid (n=24), linked, unsubstituted + 24 D-alanine + 24 ATP => Anteisoheptadecanoyllipoteichoic acid (n=24), linked, D-alanine substituted + 24 AMP + 24 H2O + 24 Diphosphate in the cytoplasm. Anteisoheptadecanoyl-lipoteichoic acid synthesis n=24 unlinked D-alanine substituted, encoded by ERR2221333.contigs.RAST.CDS.228.
- Anteisoheptadecanoyllipoteichoic acid (n=24), linked, unsubstituted + 24 UDP-N-acetyl-alpha-D-glucosamine(2-) <=> Anteisoheptadecanoyllipoteichoic acid (n=24), linked, N-acetyl-D-glucosamine + 24 H+ + 24 UDP in the cytoplasm. anteisoheptadecanoyl-lipoteichoic acid synthesis (n=24), linked, N-acetylglucosamine substituted (EC 2.7.8.-), encoded by ERR2221333.contigs.RAST.CDS.708.
- 24 CDPglycerol + Diglucosyl-1,2 diisotetradecanoylglycerol <=> 24 CMP + 24 H+ + Isotetradecanoyllipoteichoic acid (n=24), linked, unsubstituted in the cytoplasm. isotetradecanoyl-lipoteichoic acid synthesis (n=24), linked, unsubstituted (EC 2.7.8.12), encoded by ERR2221333.contigs.RAST.CDS.1527.
- Isotetradecanoyllipoteichoic acid (n=24), linked, unsubstituted + 24 UDPglucose <=> 24 H+ + Isotetradecanoyllipoteichoic acid (n=24), linked, glucose substituted + 24 UDP in the cytoplasm. Isotetradecanoyl-lipoteichoic acid synthesis n=24 linked glucose substituted, encoded by ERR2221333.contigs.RAST.CDS.647 or ERR2221333.contigs.RAST.CDS.646.
- 24 D-alanine + 24 ATP + Isotetradecanoyllipoteichoic acid (n=24), linked, unsubstituted => 24 AMP + 24 H2O + Isotetradecanoyllipoteichoic acid (n=24), linked, D-alanine substituted + 24 Diphosphate in the cytoplasm. Isotetradecanoyl-lipoteichoic acid synthesis n=24 unlinked D-alanine substituted, encoded by ERR2221333.contigs.RAST.CDS.228.
- Isotetradecanoyllipoteichoic acid (n=24), linked, unsubstituted + 24 UDP-N-acetyl-alpha-D-glucosamine(2-) <=> 24 H+ + Isotetradecanoyllipoteichoic acid (n=24), linked, N-acetyl-D-glucosamine + 24 UDP in the cytoplasm. isotetradecanoyl-lipoteichoic acid synthesis (n=24), linked, N-acetylglucosamine substituted (EC 2.7.8.-), encoded by ERR2221333.contigs.RAST.CDS.708.
- 24 CDPglycerol + Diglucosyl-1,2 diisopentadecanoylglycerol <=> 24 CMP + 24 H+ + Isopentadecanoyllipoteichoic acid (n=24), linked, unsubstituted in the cytoplasm. isopentadecanoyl-lipoteichoic acid synthesis (n=24), linked, unsubstituted (EC 2.7.8.12), encoded by ERR2221333.contigs.RAST.CDS.1527.
- Isopentadecanoyllipoteichoic acid (n=24), linked, unsubstituted + 24 UDPglucose <=> 24 H+ + Isopentadecanoyllipoteichoic acid (n=24), linked, glucose substituted + 24 UDP in the cytoplasm. Isopentadecanoyl-lipoteichoic acid synthesis n=24 linked glucose substituted, encoded by ERR2221333.contigs.RAST.CDS.646 or ERR2221333.contigs.RAST.CDS.647.
- 24 D-alanine + 24 ATP + Isopentadecanoyllipoteichoic acid (n=24), linked, unsubstituted => 24 AMP + 24 H2O + Isopentadecanoyllipoteichoic acid (n=24), linked, D-alanine substituted + 24 Diphosphate in the cytoplasm. Isopentadecanoyl-lipoteichoic acid synthesis n=24 unlinked D-alanine substituted, encoded by ERR2221333.contigs.RAST.CDS.228.
- Isopentadecanoyllipoteichoic acid (n=24), linked, unsubstituted + 24 UDP-N-acetyl-alpha-D-glucosamine(2-) <=> 24 H+ + Isopentadecanoyllipoteichoic acid (n=24), linked, N-acetyl-D-glucosamine + 24 UDP in the cytoplasm. isopentadecanoyl-lipoteichoic acid synthesis (n=24), linked, N-acetylglucosamine substituted (EC 2.7.8.-), encoded by ERR2221333.contigs.RAST.CDS.708.
- 24 CDPglycerol + Diglucosyl-1,2 diisohexadecanoylglycerol <=> 24 CMP + 24 H+ + Isohexadecanoyllipoteichoic acid (n=24), linked, unsubstituted in the cytoplasm. isohexadecanoyl-lipoteichoic acid synthesis (n=24), linked, unsubstituted (EC 2.7.8.12), encoded by ERR2221333.contigs.RAST.CDS.1527.
- Isohexadecanoyllipoteichoic acid (n=24), linked, unsubstituted + 24 UDPglucose <=> 24 H+ + Isohexadecanoyllipoteichoic acid (n=24), linked, glucose substituted + 24 UDP in the cytoplasm. Isohexadecanoyl-lipoteichoic acid synthesis n=24 linked glucose substituted, encoded by ERR2221333.contigs.RAST.CDS.647 or ERR2221333.contigs.RAST.CDS.646.
- 24 D-alanine + 24 ATP + Isohexadecanoyllipoteichoic acid (n=24), linked, unsubstituted => 24 AMP + 24 H2O + Isohexadecanoyllipoteichoic acid (n=24), linked, D-alanine substituted + 24 Diphosphate in the cytoplasm. Isohexadecanoyl-lipoteichoic acid synthesis n=24 unlinked D-alanine substituted, encoded by ERR2221333.contigs.RAST.CDS.228.
- Isohexadecanoyllipoteichoic acid (n=24), linked, unsubstituted + 24 UDP-N-acetyl-alpha-D-glucosamine(2-) <=> 24 H+ + Isohexadecanoyllipoteichoic acid (n=24), linked, N-acetyl-D-glucosamine + 24 UDP in the cytoplasm. isohexadecanoyl-lipoteichoic acid synthesis (n=24), linked, N-acetylglucosamine substituted (EC 2.7.8.-), encoded by ERR2221333.contigs.RAST.CDS.708.
- 24 CDPglycerol + Diglucosyl-1,2 diisoheptadecanoylglycerol <=> 24 CMP + 24 H+ + Isoheptadecanoyllipoteichoic acid (n=24), linked, unsubstituted in the cytoplasm. isoheptadecanoyl-lipoteichoic acid synthesis (n=24), linked, unsubstituted (EC 2.7.8.12), encoded by ERR2221333.contigs.RAST.CDS.1527.
- Isoheptadecanoyllipoteichoic acid (n=24), linked, unsubstituted + 24 UDPglucose <=> 24 H+ + Isoheptadecanoyllipoteichoic acid (n=24), linked, glucose substituted + 24 UDP in the cytoplasm. Isoheptadecanoyl-lipoteichoic acid synthesis n=24 linked glucose substituted, encoded by ERR2221333.contigs.RAST.CDS.647 or ERR2221333.contigs.RAST.CDS.646.
- 24 D-alanine + 24 ATP + Isoheptadecanoyllipoteichoic acid (n=24), linked, unsubstituted => 24 AMP + 24 H2O + Isoheptadecanoyllipoteichoic acid (n=24), linked, D-alanine substituted + 24 Diphosphate in the cytoplasm. Isoheptadecanoyl-lipoteichoic acid synthesis n=24 unlinked D-alanine substituted, encoded by ERR2221333.contigs.RAST.CDS.228.
- Isoheptadecanoyllipoteichoic acid (n=24), linked, unsubstituted + 24 UDP-N-acetyl-alpha-D-glucosamine(2-) <=> 24 H+ + Isoheptadecanoyllipoteichoic acid (n=24), linked, N-acetyl-D-glucosamine + 24 UDP in the cytoplasm. isoheptadecanoyl-lipoteichoic acid synthesis (n=24), linked, N-acetylglucosamine substituted (EC 2.7.8.-), encoded by ERR2221333.contigs.RAST.CDS.708.
- H+ + NADPH + UDP-N-acetyl-3-O-(1-carboxyvinyl)-D-glucosamine => NADP+ + UDP-N-acetylmuramate in the cytoplasm. UDP-N-acetylenolpyruvoylglucosamine reductase (EC 1.1.1.158), encoded by ERR2221333.contigs.RAST.CDS.757.
- L-alanine + ATP + UDP-N-acetylmuramate => ADP + H+ + phosphate + UDP-N-acetylmuramoyl-L-alanine in the cytoplasm. UDP-N-acetylmuramoyl-L-alanine synthetase (EC 6.3.2.8), encoded by ERR2221333.contigs.RAST.CDS.1873.
- ATP + D-Glutamate + UDP-N-acetylmuramoyl-L-alanine => ADP + H+ + phosphate + UDP-N-acetylmuramoyl-L-alanyl-D-glutamate in the cytoplasm. UDP-N-acetylmuramoyl-L-alanyl-D-glutamate synthetase (EC 6.3.2.9), encoded by ERR2221333.contigs.RAST.CDS.1430.
- meso-2,6-Diaminoheptanedioate + ATP + UDP-N-acetylmuramoyl-L-alanyl-D-glutamate => ADP + H+ + phosphate + UDP-N-acetylmuramoyl-L-alanyl-D-gamma-glutamyl-meso-2,6-diaminopimelate in the cytoplasm. UDP-N-acetylmuramoyl-L-alanyl-D-glutamyl-meso-2,6-diaminopimelate synthetase (EC 6.3.2.13), no gene assigned.
- D-Alanyl-D-alanine + ATP + UDP-N-acetylmuramoyl-L-alanyl-D-gamma-glutamyl-meso-2,6-diaminopimelate => ADP + H+ + phosphate + UDP-N-acetylmuramoyl-L-alanyl-D-glutamyl-meso-2,6-diaminopimeloyl-D-alanyl-D-alanine in the cytoplasm. UDP-N-acetylmuramoyl-L-alanyl-D-glutamyl-meso-2,6-diaminopimeloyl-D-alanyl-D-alanine synthetase (EC 6.3.2.15), no gene assigned.
- Farnesyl diphosphate + 8 Isopentenyl diphosphate => 8 Diphosphate + Undecaprenyl diphosphate in the cytoplasm. Undecaprenyl diphosphate synthase (EC 2.5.1.31), encoded by ERR2221333.contigs.RAST.CDS.1737.

Genes: ERR2221333.contigs.RAST.CDS.708, ERR2221333.contigs.RAST.CDS.229, ERR2221333.contigs.RAST.CDS.230, ERR2221333.contigs.RAST.CDS.228, ERR2221333.contigs.RAST.CDS.231, ERR2221333.contigs.RAST.CDS.1526, ERR2221333.contigs.RAST.CDS.240, ERR2221333.contigs.RAST.CDS.1527, ERR2221333.contigs.RAST.CDS.462, ERR2221333.contigs.RAST.CDS.1818, ERR2221333.contigs.RAST.CDS.1635, ERR2221333.contigs.RAST.CDS.1779, ERR2221333.contigs.RAST.CDS.1429, ERR2221333.contigs.RAST.CDS.1887, ERR2221333.contigs.RAST.CDS.1687, ERR2221333.contigs.RAST.CDS.730, ERR2221333.contigs.RAST.CDS.760, ERR2221333.contigs.RAST.CDS.647, ERR2221333.contigs.RAST.CDS.646, ERR2221333.contigs.RAST.CDS.339, ERR2221333.contigs.RAST.CDS.242, ERR2221333.contigs.RAST.CDS.241, ERR2221333.contigs.RAST.CDS.1431, ERR2221333.contigs.RAST.CDS.1430, ERR2221333.contigs.RAST.CDS.1873, ERR2221333.contigs.RAST.CDS.757, ERR2221333.contigs.RAST.CDS.1737